Pathway: Neuroactive ligand-receptor interaction - Cyphomyrmex costatus
KEGG pathway ccoa04080
Organism: Cyphomyrmex costatus (Eukaryotes > Animals > Insects > Hymenoptera)
The steps and any description are KEGG's general ones. This genome's genes are matched to them by orthology.
Only part of this genome's gene assignments is listed here.
Class: Environmental Information Processing > Signaling molecules and interaction

Interactions and regulation (reference wiring, genes placed by orthology)
  Key: -> activation, -| inhibition, => induced expression, =| repressed expression, --- binding, -+- dissociation, ..> indirect effect, -/- lost interaction, ... state change.
  Acetylcholine -> mAChR-A/mAChR-B
  Dopamine -> 108777066 [DRD1] group (108777066 [DRD1], 108778998 [DRD1], 108774551 [DRD2], 108776085 [DRD1N])
  Calcitonin -> Dh31-R
  N-Acetylaspartylglutamate -> Nmdar1/Nmdar2/108776325 [GRIN3A]
  4-Aminobutanoate -> Rdl/108778382 [GABRA]
  Serotonin -> 5-HT1 group (5-HT1, 5-HT2B, 5-HT2A, 5-HT7)
  L-Glutamate -> GluRIB group (GluRIB, Nmdar1, Nmdar2, 108772115 [GRIA2], 108776325 [GRIN3A])
  L-Aspartate -> GluRIB group
  L-Cysteate -> GluRIB group
  L-Homocysteic acid -> GluRIB group
  Bombesin -> 108772180 [BRS3]/108772182 [BRS3]
  Prostaglandin E2 -> 108778776 [PTGER4]
  Porphyrin -> Tspo
  L-Glutamate/L-Aspartate/L-Cysteate -> mGluR/108774804 [GRM8]
  Adenosine -> 108781520 [ADORA2A]
  4-Aminobutanoate -> GABA-B-R2/GABA-B-R1/GABA-B-R3
  Progesterone -> MSBP
  Progesterone -> MSBP

Genes
  mAChR-A (108772975): LOW QUALITY PROTEIN: muscarinic acetylcholine receptor DM1-like [K04131]
  mAChR-B (108777375): probable muscarinic acetylcholine receptor gar-1 [K04131]
  108777066: dopamine receptor 1-like [K04144]
  108778998: dopamine receptor 1-like [K04144]
  108774551: dopamine D2-like receptor [K04145]
  108776085: dopamine receptor 2-like [K04148]
  5-HT1 (108772713): 5-hydroxytryptamine receptor 2A-like [K04153]
  5-HT2B (108772249): uncharacterized protein LOC108772249 [K04157]
  5-HT2A (108772290): 5-hydroxytryptamine receptor 2B [K04157]
  5-HT7 (108782972): 5-hydroxytryptamine receptor 1-like [K04163]
  108772180: LOW QUALITY PROTEIN: orexin receptor type 2-like [K04170]
  108772182: neuropeptide CCHamide-1 receptor-like [K04170]
  108777775: cholecystokinin receptor type A-like [K04194]
  108775232: probable G-protein coupled receptor B0563.6 [K04211]
  108773446: tachykinin-like peptides receptor 99D [K04224]
  108777314: tachykinin-like peptides receptor 86C [K04224]
  108776979: vasopressin V1b receptor-like [K04226]
  108778776: prostaglandin E2 receptor EP2 subtype [K04261]
  108781520: adenosine receptor A2b-like [K04266]
  ETHR (108780053): growth hormone secretagogue receptor type 1-like [K04284]
  Dh31-R (108772217): calcitonin gene-related peptide type 1 receptor-like isoform X1 [K04577]
  Dh44-R1 (108774010): diuretic hormone receptor-like [K04578]
  108771420: secretin receptor-like [K04585]
  108780211: secretin receptor [K04585]
  mGluR (108771912): metabotropic glutamate receptor [K04606]
  108774804: metabotropic glutamate receptor 8-like [K04610]
  GABA-B-R2 (108779570): gamma-aminobutyric acid type B receptor subunit 2-like [K04615]
  GABA-B-R1 (108782309): gamma-aminobutyric acid type B receptor subunit 1 isoform X1 [K04615]
  GABA-B-R3 (108782943): gamma-aminobutyric acid type B receptor subunit 2 [K04615]
  108772126: neuromedin-U receptor 2-like [K05052]
  108774726: neuromedin-U receptor 2-like [K05052]
  108775838: neuropeptides capa receptor-like [K05052]
  108775878: neuropeptides capa receptor-like [K05052]
  108779645: probable G-protein coupled receptor B0563.6 [K05053]
  108779647: probable G-protein coupled receptor B0563.6 [K05053]
  108778382: gamma-aminobutyric acid receptor subunit alpha [K05175]
  Rdl (108772025): gamma-aminobutyric acid receptor subunit beta [K05181]
  108772115: glutamate receptor 2 [K05198]
  GluRIB (108772068): glutamate receptor 3 [K05199]
  Nmdar1 (108777895): glutamate receptor ionotropic, NMDA 1 [K05208]
  Nmdar2 (108783211): glutamate receptor ionotropic, NMDA 2B [K05210]
  108776325: glutamate receptor ionotropic, NMDA 3A [K05213]
  Tspo (108780181): translocator protein [K05770]
  SIFR (108774836): neuropeptide SIFamide receptor-like [K08375]
  CCAP-R (108779429): LOW QUALITY PROTEIN: cardioacceleratory peptide receptor-like [K08376]
  MSBP (108775860): membrane-associated progesterone receptor component [K17278]
